Hexose metabolism in Elaeis guineensis

Class: Carbohydrate metabolism. Proteins placed by automatic annotation (unreviewed entries).

Member: aldose 1-epimerase (EC 5.1.3.3). Genes: B3TLS6, LOC105041702 (A0A6I9QY59), LOC105042723 (A0A6I9R237), LOC105051600 (A0A6I9RQN5), LOC105056540 (A0A6I9S4S3)
  alpha-D-glucose = beta-D-glucose [RHEA:10264]
Member: hexokinase (EC 2.7.1.1). Genes: LOC105060091 (A0A6I9SF36)
  D-fructose + ATP = D-fructose 6-phosphate + ADP + H(+) [RHEA:16125]
Member: hexokinase (EC 2.7.1.1); glucokinase (EC 2.7.1.2). Genes: LOC105040520 (A0A6I9QUL4), LOC105040386 (A0A6I9QYG7), LOC105044145 (A0A6I9R444), LOC105045358 (A0A6I9R7W7), LOC105047281 (A0A6I9RDE2), LOC105057669 (A0A6I9S706)
  D-glucose + ATP = D-glucose 6-phosphate + ADP + H(+) [RHEA:17825]
  a D-hexose + ATP = a D-hexose 6-phosphate + ADP + H(+) [RHEA:22740]
  D-fructose + ATP = D-fructose 6-phosphate + ADP + H(+) [RHEA:16125]
Other members. Genes: AEP (G8FGH5)
